Organism: Gordonibacter pamelaeae 7-10-1-b. Proteins placed by automatic annotation (unreviewed entries).

Member: glycine hydroxymethyltransferase (EC 2.1.2.1). Genes: glyA (GPA_32680, D6EBH2)
  (6R)-5,10-methylene-5,6,7,8-tetrahydrofolate + glycine + H2O = (6S)-5,6,7,8-tetrahydrofolate + L-serine [RHEA:15481]
Member: methylenetetrahydrofolate reductase (NADH) (EC 1.5.1.54); methylenetetrahydrofolate reductase [NAD(P)H] (EC 1.5.1.20). Genes: GPA_07170 (D6E777)
  (6S)-5-methyl-5,6,7,8-tetrahydrofolate + NAD(+) = (6R)-5,10-methylene-5,6,7,8-tetrahydrofolate + NADH + H(+) [RHEA:19821]
Member: methylenetetrahydrofolate dehydrogenase (NADP(+)) (EC 1.5.1.5); methenyltetrahydrofolate cyclohydrolase (EC 3.5.4.9). Genes: folD (GPA_15570, D6E8Q9)
  (6R)-5,10-methylene-5,6,7,8-tetrahydrofolate + NADP(+) = (6R)-5,10-methenyltetrahydrofolate + NADPH [RHEA:22812]
  (6R)-5,10-methenyltetrahydrofolate + H2O = (6R)-10-formyltetrahydrofolate + H(+) [RHEA:23700]

Pathway: tetrahydrofolate interconversion (one-carbon metabolism) in Gordonibacter pamelaeae 7-10-1-b.
